One subsystem of Aeromonas_bestiarum_S23_bc23_testmultiplegenomes (TheMEMOLab/SalmonMicrobialGenomeAtlas_SMGA), a genome-scale metabolic model of Aeromonas bestiarum: 35 reactions and 24 genes.
The model file names no subsystems; reactions are grouped by the subsystem or pathway that their identifiers have in BiGG, VMH, KEGG or MetaCyc, so a group may be only a fragment of its pathway.

1. Acetyl CoA carbon dioxide ligase ADP forming, EC 6.4.1.2
   ATP + Bicarbonate + Acetyl-CoA → H+ + ADP + Phosphate + Malonyl CoA  (cytosol)
   Genes: Aeromonas_bestiarum_S23_bc23__testmultiplegenomes.RAST.CDS.2479 or Aeromonas_bestiarum_S23_bc23__testmultiplegenomes.RAST.CDS.919

2. Malonyl CoA acyl carrier protein S malonyltransferase, EC 2.3.1.39, 2.3.1.85, 2.3.1.86
   H+ + Malonyl CoA + ACP ⇌ Coenzyme A + Malonyl-[acyl-carrier protein]  (cytosol)
   Genes: (Aeromonas_bestiarum_S23_bc23__testmultiplegenomes.RAST.CDS.131 or Aeromonas_bestiarum_S23_bc23__testmultiplegenomes.RAST.CDS.1417 or Aeromonas_bestiarum_S23_bc23__testmultiplegenomes.RAST.CDS.132) or Aeromonas_bestiarum_S23_bc23__testmultiplegenomes.RAST.CDS.1419

3. Octanoyl acyl carrier protein malonyl acyl carrier protein C acyltransferase decarboxylating, EC 2.3.1.179, 2.3.1.180, 2.3.1.41
   Octanoyl-ACP (n-C8:0ACP) + Malonyl-[acyl-carrier protein] → CO2 + 3 Oxodecanoyl acyl carrier protein + ACP  (cytosol)
   Genes: Aeromonas_bestiarum_S23_bc23__testmultiplegenomes.RAST.CDS.1155 or Aeromonas_bestiarum_S23_bc23__testmultiplegenomes.RAST.CDS.1416 or Aeromonas_bestiarum_S23_bc23__testmultiplegenomes.RAST.CDS.143 or Aeromonas_bestiarum_S23_bc23__testmultiplegenomes.RAST.CDS.129

4. 3R 3 Hydroxydecanoyl acyl carrier protein NADP plus oxidoreductase, EC 1.1.1.100, 2.3.1.85, 2.3.1.86
   Nicotinamide adenine dinucleotide phosphate + 3R 3 Hydroxydecanoyl acyl carrier protein ⇌ H+ + Nicotinamide adenine dinucleotide phosphate - reduced + 3 Oxodecanoyl acyl carrier protein  (cytosol)
   Genes: Aeromonas_bestiarum_S23_bc23__testmultiplegenomes.RAST.CDS.145 or Aeromonas_bestiarum_S23_bc23__testmultiplegenomes.RAST.CDS.1418

5. acetyl CoA acyl carrier protein S acetyltransferase, EC 2.3.1.179, 2.3.1.180, 2.3.1.38
   Acetyl-CoA + ACP ⇌ Coenzyme A + Acetyl-ACP  (cytosol)
   Genes: Aeromonas_bestiarum_S23_bc23__testmultiplegenomes.RAST.CDS.1417 or Aeromonas_bestiarum_S23_bc23__testmultiplegenomes.RAST.CDS.132 or Aeromonas_bestiarum_S23_bc23__testmultiplegenomes.RAST.CDS.131

6. Acyl acyl carrier protein malonyl acyl carrier protein C acyltransferase decarboxylating, EC 2.3.1.179, 2.3.1.180, 2.3.1.41
   Malonyl-[acyl-carrier protein] + Acetyl-ACP → CO2 + Acetoacetyl-ACP + ACP  (cytosol)
   Genes: Aeromonas_bestiarum_S23_bc23__testmultiplegenomes.RAST.CDS.1155 or Aeromonas_bestiarum_S23_bc23__testmultiplegenomes.RAST.CDS.146 or Aeromonas_bestiarum_S23_bc23__testmultiplegenomes.RAST.CDS.1416 or Aeromonas_bestiarum_S23_bc23__testmultiplegenomes.RAST.CDS.143 or Aeromonas_bestiarum_S23_bc23__testmultiplegenomes.RAST.CDS.129

7. Acyl carrier protein acetyltransferase
   H+ + Coenzyme A + Palmitoyl-ACP (n-C16:0ACP) ⇌ Palmitoyl-CoA (n-C16:0CoA) + ACP  (cytosol)
   Genes: Aeromonas_bestiarum_S23_bc23__testmultiplegenomes.RAST.CDS.1419

8. 3R 3 Hydroxybutanoyl acyl carrier protein NADP plus oxidoreductase, EC 1.1.1.100, 2.3.1.85, 2.3.1.86
   Nicotinamide adenine dinucleotide phosphate + 3R 3 Hydroxybutanoyl acyl carrier protein ⇌ Nicotinamide adenine dinucleotide phosphate - reduced + Acetoacetyl-ACP  (cytosol)
   Genes: Aeromonas_bestiarum_S23_bc23__testmultiplegenomes.RAST.CDS.145 or Aeromonas_bestiarum_S23_bc23__testmultiplegenomes.RAST.CDS.1418

9. Tetradecanoyl acyl carrier protein malonyl acyl carrier protein C acyltransferase decarboxylating, EC 2.3.1.179, 2.3.1.180, 2.3.1.41
   Myristoyl-ACP (n-C14:0ACP) + Malonyl-[acyl-carrier protein] → CO2 + 3 Oxohexadecanoyl acp + ACP  (cytosol)
   Genes: Aeromonas_bestiarum_S23_bc23__testmultiplegenomes.RAST.CDS.1155 or Aeromonas_bestiarum_S23_bc23__testmultiplegenomes.RAST.CDS.146 or Aeromonas_bestiarum_S23_bc23__testmultiplegenomes.RAST.CDS.1416 or Aeromonas_bestiarum_S23_bc23__testmultiplegenomes.RAST.CDS.143 or Aeromonas_bestiarum_S23_bc23__testmultiplegenomes.RAST.CDS.129

10. 3R 3 Hydroxypalmitoyl acyl carrier protein NADP plus oxidoreductase, EC 1.1.1.100, 2.3.1.85, 2.3.1.86
   Nicotinamide adenine dinucleotide phosphate + 3R 3 Hydroxypalmitoyl acyl carrier protein ⇌ Nicotinamide adenine dinucleotide phosphate - reduced + 3 Oxohexadecanoyl acp  (cytosol)
   Genes: Aeromonas_bestiarum_S23_bc23__testmultiplegenomes.RAST.CDS.145 or Aeromonas_bestiarum_S23_bc23__testmultiplegenomes.RAST.CDS.1418

11. dodecanoyl acyl carrier protein malonyl acyl carrier protein C acyltransferase decarboxylating, EC 2.3.1.179, 2.3.1.180, 2.3.1.41
   Dodecanoyl-ACP (n-C12:0ACP) + Malonyl-[acyl-carrier protein] → CO2 + 3 Oxotetradecanoyl acyl carrier protein + ACP  (cytosol)
   Genes: Aeromonas_bestiarum_S23_bc23__testmultiplegenomes.RAST.CDS.1155 or Aeromonas_bestiarum_S23_bc23__testmultiplegenomes.RAST.CDS.1416 or Aeromonas_bestiarum_S23_bc23__testmultiplegenomes.RAST.CDS.143 or Aeromonas_bestiarum_S23_bc23__testmultiplegenomes.RAST.CDS.129

12. 3R 3 Hydroxytetradecanoyl acyl carrier protein NADP plus oxidoreductase, EC 1.1.1.100, 2.3.1.85, 2.3.1.86
   Nicotinamide adenine dinucleotide phosphate + (R)-3-Hydroxytetradecanoyl-[acyl-carrier protein] ⇌ Nicotinamide adenine dinucleotide phosphate - reduced + 3 Oxotetradecanoyl acyl carrier protein  (cytosol)
   Genes: Aeromonas_bestiarum_S23_bc23__testmultiplegenomes.RAST.CDS.1418

13. butyryl acyl carrier protein malonyl acyl carrier protein C acyltransferase decarboxylating, EC 2.3.1.179, 2.3.1.180, 2.3.1.41
   Butyryl-ACP (n-C4:0ACP) + Malonyl-[acyl-carrier protein] → CO2 + 3 Oxohexanoyl acyl carrier protein + ACP  (cytosol)
   Genes: Aeromonas_bestiarum_S23_bc23__testmultiplegenomes.RAST.CDS.1155 or Aeromonas_bestiarum_S23_bc23__testmultiplegenomes.RAST.CDS.146 or Aeromonas_bestiarum_S23_bc23__testmultiplegenomes.RAST.CDS.1416 or Aeromonas_bestiarum_S23_bc23__testmultiplegenomes.RAST.CDS.143 or Aeromonas_bestiarum_S23_bc23__testmultiplegenomes.RAST.CDS.129

14. 3R 3 Hydroxyhexanoyl acyl carrier protein NADP plus oxidoreductase, EC 1.1.1.100, 2.3.1.85, 2.3.1.86
   Nicotinamide adenine dinucleotide phosphate + 3 Hydroxyhexanoyl acp ⇌ Nicotinamide adenine dinucleotide phosphate - reduced + 3 Oxohexanoyl acyl carrier protein  (cytosol)
   Genes: Aeromonas_bestiarum_S23_bc23__testmultiplegenomes.RAST.CDS.145 or Aeromonas_bestiarum_S23_bc23__testmultiplegenomes.RAST.CDS.1418

15. Decanoyl acyl carrier protein malonyl acyl carrier protein C acyltransferase decarboxylating, EC 2.3.1.179, 2.3.1.180, 2.3.1.41
   Decanoyl-ACP (n-C10:0ACP) + Malonyl-[acyl-carrier protein] → CO2 + 3 Oxododecanoyl acyl carrier protein + ACP  (cytosol)
   Genes: Aeromonas_bestiarum_S23_bc23__testmultiplegenomes.RAST.CDS.1155 or Aeromonas_bestiarum_S23_bc23__testmultiplegenomes.RAST.CDS.1416 or Aeromonas_bestiarum_S23_bc23__testmultiplegenomes.RAST.CDS.143 or Aeromonas_bestiarum_S23_bc23__testmultiplegenomes.RAST.CDS.129

16. 3R 3 Hydroxydodecanoyl acyl carrier protein NADP plus oxidoreductase, EC 1.1.1.100, 2.3.1.85, 2.3.1.86
   Nicotinamide adenine dinucleotide phosphate + 3 Hydroxydodecanoyl acyl carrier protein ⇌ Nicotinamide adenine dinucleotide phosphate - reduced + 3 Oxododecanoyl acyl carrier protein  (cytosol)
   Genes: Aeromonas_bestiarum_S23_bc23__testmultiplegenomes.RAST.CDS.1418

17. hexanoyl acyl carrier protein malonyl acyl carrier protein C acyltransferase decarboxylating, EC 2.3.1.179, 2.3.1.180, 2.3.1.41
   H+ + Hexanoyl-ACP (n-C6:0ACP) + Malonyl-[acyl-carrier protein] → CO2 + 3 Oxooctanoyl acyl carrier protein + ACP  (cytosol)
   Genes: Aeromonas_bestiarum_S23_bc23__testmultiplegenomes.RAST.CDS.1155 or Aeromonas_bestiarum_S23_bc23__testmultiplegenomes.RAST.CDS.146 or Aeromonas_bestiarum_S23_bc23__testmultiplegenomes.RAST.CDS.1416 or Aeromonas_bestiarum_S23_bc23__testmultiplegenomes.RAST.CDS.143 or Aeromonas_bestiarum_S23_bc23__testmultiplegenomes.RAST.CDS.129

18. 3R 3 Hydroxyoctanoyl acyl carrier protein NADP plus oxidoreductase, EC 1.1.1.100, 2.3.1.85, 2.3.1.86
   Nicotinamide adenine dinucleotide phosphate + 3 Hydroxyoctanoyl acyl carrier protein ⇌ H+ + Nicotinamide adenine dinucleotide phosphate - reduced + 3 Oxooctanoyl acyl carrier protein  (cytosol)
   Genes: Aeromonas_bestiarum_S23_bc23__testmultiplegenomes.RAST.CDS.145 or Aeromonas_bestiarum_S23_bc23__testmultiplegenomes.RAST.CDS.1418

19. FabH, EC 2.3.1.180
   Acetyl-CoA + Malonyl-[acyl-carrier protein] → CO2 + Coenzyme A + Acetoacetyl-ACP  (cytosol)
   Genes: Aeromonas_bestiarum_S23_bc23__testmultiplegenomes.RAST.CDS.2618 or Aeromonas_bestiarum_S23_bc23__testmultiplegenomes.RAST.CDS.1420

20. Palmitate CoA ligase AMP forming, EC 6.2.1.3
   ATP + Coenzyme A + Hexadecanoate (n-C16:0) → H+ + Diphosphate + AMP + Palmitoyl-CoA (n-C16:0CoA)  (cytosol)
   Genes: Aeromonas_bestiarum_S23_bc23__testmultiplegenomes.RAST.CDS.1469 or Aeromonas_bestiarum_S23_bc23__testmultiplegenomes.RAST.CDS.3001 or Aeromonas_bestiarum_S23_bc23__testmultiplegenomes.RAST.CDS.2780 or Aeromonas_bestiarum_S23_bc23__testmultiplegenomes.RAST.CDS.1127 or Aeromonas_bestiarum_S23_bc23__testmultiplegenomes.RAST.CDS.310

21. 3R 3 Hydroxybutanoyl acyl carrier protein hydro lyase, EC 4.2.1.58
   3R 3 Hydroxybutanoyl acyl carrier protein ⇌ H2O + But-2-enoyl-[acyl-carrier protein]  (cytosol)
   Genes: Aeromonas_bestiarum_S23_bc23__testmultiplegenomes.RAST.CDS.2484 or Aeromonas_bestiarum_S23_bc23__testmultiplegenomes.RAST.CDS.1385

22. Butyryl acyl carrier protein malonyl CoA C acyltransferasedecarboxylating oxoacyl and enoyl reducing, EC 1.3.1.9, 2.3.1.86
   2 H+ + Nicotinamide adenine dinucleotide - reduced + But-2-enoyl-[acyl-carrier protein] → Nicotinamide adenine dinucleotide + Butyryl-ACP (n-C4:0ACP)  (cytosol)
   Genes: Aeromonas_bestiarum_S23_bc23__testmultiplegenomes.RAST.CDS.3628 or Aeromonas_bestiarum_S23_bc23__testmultiplegenomes.RAST.CDS.968

23. 3R 3 Hydroxybutanoyl acyl carrier protein hydro lyase, EC 2.3.1.85, 2.3.1.86, 4.2.1.58
   3 Hydroxyhexanoyl acp ⇌ H2O + Trans Hex 2 enoyl acp  (cytosol)
   Genes: Aeromonas_bestiarum_S23_bc23__testmultiplegenomes.RAST.CDS.2484 or Aeromonas_bestiarum_S23_bc23__testmultiplegenomes.RAST.CDS.1385

24. Hexanoyl acyl carrier protein malonyl CoA C acyltransferasedecarboxylating oxoacyl and enoyl reducing, EC 1.3.1.9, 2.3.1.86
   H+ + Nicotinamide adenine dinucleotide - reduced + Trans Hex 2 enoyl acp → Nicotinamide adenine dinucleotide + Hexanoyl-ACP (n-C6:0ACP)  (cytosol)
   Genes: Aeromonas_bestiarum_S23_bc23__testmultiplegenomes.RAST.CDS.968 or Aeromonas_bestiarum_S23_bc23__testmultiplegenomes.RAST.CDS.3628

25. 3R 3 Hydroxybutanoyl acyl carrier protein hydro lyase, EC 2.3.1.85, 2.3.1.86, 4.2.1.58
   3 Hydroxydodecanoyl acyl carrier protein ⇌ H2O + Trans Dodec 2 enoyl acyl carrier protein  (cytosol)
   Genes: Aeromonas_bestiarum_S23_bc23__testmultiplegenomes.RAST.CDS.2484 or Aeromonas_bestiarum_S23_bc23__testmultiplegenomes.RAST.CDS.1385

26. Dodecanoyl acyl carrier protein malonyl CoA C acyltransferasedecarboxylating oxoacyl and enoyl reducing, EC 1.3.1.9, 2.3.1.86
   2 H+ + Nicotinamide adenine dinucleotide - reduced + Trans Dodec 2 enoyl acyl carrier protein → Nicotinamide adenine dinucleotide + Dodecanoyl-ACP (n-C12:0ACP)  (cytosol)
   Genes: Aeromonas_bestiarum_S23_bc23__testmultiplegenomes.RAST.CDS.968 or Aeromonas_bestiarum_S23_bc23__testmultiplegenomes.RAST.CDS.3628

27. 3R 3 Hydroxypalmitoyl acyl carrier protein hydro lyase, EC 2.3.1.85, 2.3.1.86, 4.2.1.61
   3R 3 Hydroxypalmitoyl acyl carrier protein ⇌ H2O + Trans-Hexadec-2-enoyl-[acyl-carrier protein]  (cytosol)
   Genes: Aeromonas_bestiarum_S23_bc23__testmultiplegenomes.RAST.CDS.2484 or Aeromonas_bestiarum_S23_bc23__testmultiplegenomes.RAST.CDS.1385

28. Hexadecanoyl acyl carrier protein malonyl CoA C acyltransferasedecarboxylating oxoacyl and enoyl reducing, EC 1.3.1.9, 2.3.1.86
   H+ + Nicotinamide adenine dinucleotide - reduced + Trans-Hexadec-2-enoyl-[acyl-carrier protein] → Nicotinamide adenine dinucleotide + Palmitoyl-ACP (n-C16:0ACP)  (cytosol)
   Genes: Aeromonas_bestiarum_S23_bc23__testmultiplegenomes.RAST.CDS.3628 or Aeromonas_bestiarum_S23_bc23__testmultiplegenomes.RAST.CDS.968

29. 3R 3 Hydroxybutanoyl acyl carrier protein hydro lyase, EC 2.3.1.85, 2.3.1.86, 4.2.1.58
   3R 3 Hydroxydecanoyl acyl carrier protein ⇌ H2O + H+ + Trans Dec 2 enoyl acyl carrier protein  (cytosol)
   Genes: Aeromonas_bestiarum_S23_bc23__testmultiplegenomes.RAST.CDS.1385

30. Decanoyl acyl carrier protein malonyl CoA C acyltransferasedecarboxylating oxoacyl and enoyl reducing, EC 1.3.1.9, 2.3.1.86
   2 H+ + Nicotinamide adenine dinucleotide - reduced + Trans Dec 2 enoyl acyl carrier protein → Nicotinamide adenine dinucleotide + Decanoyl-ACP (n-C10:0ACP)  (cytosol)
   Genes: Aeromonas_bestiarum_S23_bc23__testmultiplegenomes.RAST.CDS.3628 or Aeromonas_bestiarum_S23_bc23__testmultiplegenomes.RAST.CDS.968

31. decenoyl acyl carrier protein delta2 trans delta3 cis isomerase, EC 5.3.3.14
   Trans Dec 2 enoyl acyl carrier protein ⇌ cis-3-Decenoyl-[acyl-carrier protein]  (cytosol)
   Genes: Aeromonas_bestiarum_S23_bc23__testmultiplegenomes.RAST.CDS.1385 or Aeromonas_bestiarum_S23_bc23__testmultiplegenomes.RAST.CDS.1385

32. 3R 3 Hydroxybutanoyl acyl carrier protein hydro lyase, EC 2.3.1.85, 2.3.1.86, 4.2.1.58
   3 Hydroxyoctanoyl acyl carrier protein ⇌ H2O + Trans Oct 2 enoyl acp  (cytosol)
   Genes: Aeromonas_bestiarum_S23_bc23__testmultiplegenomes.RAST.CDS.2484 or Aeromonas_bestiarum_S23_bc23__testmultiplegenomes.RAST.CDS.1385

33. Octanoyl acyl carrier protein malonyl CoA C acyltransferasedecarboxylating oxoacyl and enoyl reducing, EC 1.3.1.9, 2.3.1.86
   H+ + Nicotinamide adenine dinucleotide - reduced + Trans Oct 2 enoyl acp → Nicotinamide adenine dinucleotide + Octanoyl-ACP (n-C8:0ACP)  (cytosol)
   Genes: Aeromonas_bestiarum_S23_bc23__testmultiplegenomes.RAST.CDS.3628 or Aeromonas_bestiarum_S23_bc23__testmultiplegenomes.RAST.CDS.968

34. 3R 3 Hydroxypalmitoyl acyl carrier protein hydro lyase, EC 2.3.1.85, 2.3.1.86, 4.2.1.59
   (R)-3-Hydroxytetradecanoyl-[acyl-carrier protein] ⇌ H2O + Trans-Tetradec-2-enoyl-[acyl-carrier protein]  (cytosol)
   Genes: Aeromonas_bestiarum_S23_bc23__testmultiplegenomes.RAST.CDS.1385

35. Tetradecanoyl acyl carrier protein malonyl CoA C acyltransferasedecarboxylating oxoacyl and enoyl reducing, EC 1.3.1.9, 2.3.1.86
   2 H+ + Nicotinamide adenine dinucleotide - reduced + Trans-Tetradec-2-enoyl-[acyl-carrier protein] → Nicotinamide adenine dinucleotide + Myristoyl-ACP (n-C14:0ACP)  (cytosol)
   Genes: Aeromonas_bestiarum_S23_bc23__testmultiplegenomes.RAST.CDS.3628 or Aeromonas_bestiarum_S23_bc23__testmultiplegenomes.RAST.CDS.968

Genes: Aeromonas_bestiarum_S23_bc23__testmultiplegenomes.RAST.CDS.2479, Aeromonas_bestiarum_S23_bc23__testmultiplegenomes.RAST.CDS.919, Aeromonas_bestiarum_S23_bc23__testmultiplegenomes.RAST.CDS.1469, Aeromonas_bestiarum_S23_bc23__testmultiplegenomes.RAST.CDS.3001, Aeromonas_bestiarum_S23_bc23__testmultiplegenomes.RAST.CDS.2780, Aeromonas_bestiarum_S23_bc23__testmultiplegenomes.RAST.CDS.1127, Aeromonas_bestiarum_S23_bc23__testmultiplegenomes.RAST.CDS.310, Aeromonas_bestiarum_S23_bc23__testmultiplegenomes.RAST.CDS.3628, Aeromonas_bestiarum_S23_bc23__testmultiplegenomes.RAST.CDS.968, Aeromonas_bestiarum_S23_bc23__testmultiplegenomes.RAST.CDS.2484, Aeromonas_bestiarum_S23_bc23__testmultiplegenomes.RAST.CDS.1385, Aeromonas_bestiarum_S23_bc23__testmultiplegenomes.RAST.CDS.145, Aeromonas_bestiarum_S23_bc23__testmultiplegenomes.RAST.CDS.1418, Aeromonas_bestiarum_S23_bc23__testmultiplegenomes.RAST.CDS.1155, Aeromonas_bestiarum_S23_bc23__testmultiplegenomes.RAST.CDS.1416, Aeromonas_bestiarum_S23_bc23__testmultiplegenomes.RAST.CDS.143, Aeromonas_bestiarum_S23_bc23__testmultiplegenomes.RAST.CDS.129, Aeromonas_bestiarum_S23_bc23__testmultiplegenomes.RAST.CDS.146, Aeromonas_bestiarum_S23_bc23__testmultiplegenomes.RAST.CDS.1417, Aeromonas_bestiarum_S23_bc23__testmultiplegenomes.RAST.CDS.132, Aeromonas_bestiarum_S23_bc23__testmultiplegenomes.RAST.CDS.131, Aeromonas_bestiarum_S23_bc23__testmultiplegenomes.RAST.CDS.1419, Aeromonas_bestiarum_S23_bc23__testmultiplegenomes.RAST.CDS.2618, Aeromonas_bestiarum_S23_bc23__testmultiplegenomes.RAST.CDS.1420

Subsystem: Fatty acid biosynthesis